Organism: Arundinibacter roseus. Proteins placed by automatic annotation (unreviewed entries).

Sub-pathway: L-cysteine from L-homocysteine and L-serine
Step 1 of 2: cystathionine beta-synthase (EC 4.2.1.22). Genes: EZE20_21485 (A0A4R4JYL5)
  L-homocysteine + L-serine = L,L-cystathionine + H2O [RHEA:10112]

Sub-pathway: L-cysteine from L-serine
Step 2 of 2: cysteine synthase (EC 2.5.1.47). Genes: cysM (EZE20_21395, A0A4R4JYP5)
  O-acetyl-L-serine + hydrogen sulfide = L-cysteine + acetate [RHEA:14829]

Pathway: L-cysteine biosynthesis (amino-acid biosynthesis) in Arundinibacter roseus.
